Acarbose and validamycin biosynthesis - Leminorella grimontii
KEGG pathway lgb00525
Organism: Leminorella grimontii (Prokaryotes > Bacteria > Enterobacteria > Leminorella)
Derived from the reference map by orthology, which does not show that the pathway is active here.
Only part of this genome's gene assignments is listed here.
Class: Metabolism > Biosynthesis of other secondary metabolites

Reactions:
- D-Glucose 1-phosphate => dTDP-glucose. dTTP + D-Glucose 1-phosphate <=> Diphosphate + dTDP-glucose (R02328, EC 2.7.7.24). Catalysed by glucose-1-phosphate thymidylyltransferase: rfbA (V8L73_18990).
- dTDP-glucose => dTDP-4-oxo-6-deoxy-D-glucose. dTDP-glucose <=> dTDP-4-oxo-6-deoxy-D-glucose + H2O (R06513, EC 4.2.1.46). Catalysed by dTDP-glucose 4,6-dehydratase: rffG (V8L73_18995).
